FMN biosynthesis in Brevundimonas viscosa

Class: Cofactor biosynthesis. Proteins placed by automatic annotation (unreviewed entries).

Sub-pathway: FMN from riboflavin (ATP route)
Step 1 of 1: riboflavin kinase (EC 2.7.1.26); FAD synthase (EC 2.7.7.2). Genes: SAMN05192570_2876 (A0A1I6T1W8)
  riboflavin + ATP = FMN + ADP + H(+) [RHEA:14357]
  FMN + ATP + H(+) = FAD + diphosphate [RHEA:17237]
